# Quorum sensing - Fructilactobacillus lindneri
KEGG pathway lle02024
Organism: Fructilactobacillus lindneri (Prokaryotes > Bacteria > Bacilli > Fructilactobacillus)
Derived from the reference map by orthology, which does not show that the pathway is active here.
Class: Cellular Processes > Cellular community - prokaryotes

## Genes
- AYR59_01110: hypothetical protein [K01657; EC 4.1.3.27]
- AYR59_01115: anthranilate synthase component 2 [K01658; EC 4.1.3.27]
- AYR59_03395: glutamate:gamma-aminobutyrate antiporter [K20265]
- AYR59_00835: peptide ABC transporter substrate-binding protein [K15580]
- AYR59_00840: peptide ABC transporter permease [K15581]
- AYR59_00845: peptide ABC transporter permease [K15582]
- AYR59_00850: peptide ABC transporter ATP-binding protein [K15583]
- AYR59_00855: peptide ABC transporter substrate-binding protein [K10823]
- AYR59_01540: hypothetical protein [K03217]
- AYR59_05880: OxaA precursor [K03217]
- AYR59_00090: preprotein translocase subunit SecE [K03073]
- AYR59_06915: preprotein translocase subunit SecG [K03075]
- AYR59_02395: hypothetical protein [K03076]
- AYR59_03830: preprotein translocase subunit SecY [K03076]
- AYR59_06365: preprotein translocase subunit YajC [K03210]
- AYR59_07025: preprotein translocase subunit SecA [K03070; EC 7.4.2.8]
- AYR59_05640: signal recognition particle-docking protein FtsY [K03110]
- AYR59_05630: signal recognition particle protein [K03106; EC 3.6.5.4]
